# Quorum sensing - Thalassovita mediterranea
KEGG pathway tmd02024
Organism: Thalassovita mediterranea (Prokaryotes > Bacteria > Alphaproteobacteria > Thalassovita)
Genes are placed on KEGG's reference pathway by orthology. The organism may not use every step.
Class: Cellular Processes > Cellular community - prokaryotes

Quorum sensing (QS) is a regulatory system that allows bacteria to share information about cell density and adjust gene expression accordingly. All QS bacteria produce and release chemical signal molecules called autoinducers (AIs) that increase in concentration as a function of cell density. The most commonly studied AIs belong to one of the following three categories: acylated homoserine lactones, also referred to as AI-1, used by Gram-negative bacteria; peptide signals, used by Gram-positive bacteria; and AI-2, used by both Gram-negative and Gram-positive bacteria. QS can be divided into at least 4 steps: production of AIs by the bacterial cell; release of AIs, either actively or passively, into the surrounding environment; recognition of AIs by specific receptors; and leading to changes in gene regulation once they exceed a threshold concentration. The processes controlled by QS include virulence, competence, conjugation, antibiotic production, motility, sporulation, and biofilm formation.

Interactions and regulation (reference wiring, genes placed by orthology)
* Key: -> activation, -| inhibition, => induced expression, =| repressed expression, --- binding, -+- dissociation, ..> indirect effect, -/- lost interaction, ... state change.
* KUV46_09780 [crp] => KUV46_09645 [zur]

Genes
* hfq (KUV46_13335): RNA chaperone Hfq [K03666]
* trpE (KUV46_13495): anthranilate synthase component I [K01657; EC 4.1.3.27]
* KUV46_13500: aminodeoxychorismate/anthranilate synthase component II [K01658; EC 4.1.3.27]
* KUV46_13895: 3-deoxy-7-phosphoheptulonate synthase class II [K01626; EC 2.5.1.54]
* trbB (KUV46_15060): P-type conjugative transfer ATPase TrbB [K20527; EC 7.4.2.8]
* KUV46_15065: TrbC/VirB2 family protein [K20528]
* KUV46_15070: VirB3 family type IV secretion system protein [K20529]
* KUV46_15075: conjugal transfer protein TrbE [K20530; EC 7.4.2.8]
* trbJ (KUV46_15080): P-type conjugative transfer protein TrbJ [K20266]
* trbL (KUV46_15085): P-type conjugative transfer protein TrbL [K07344]
* KUV46_15090: conjugal transfer protein TrbF [K20531]
* trbG (KUV46_15095): P-type conjugative transfer protein TrbG [K20532]
* KUV46_15100: conjugal transfer protein TrbI [K20533]
* KUV46_03875: N-acyl homoserine lactonase family protein [K13075; EC 3.1.1.81]
* KUV46_09780: Crp/Fnr family transcriptional regulator [K10914]
* KUV46_09645: transcriptional repressor [K09823]
* KUV46_13210: RibD family protein [K11752; EC 3.5.4.26, 1.1.1.193]
* KUV46_04805: DMT family transporter [K09936]
* KUV46_08750: efflux transporter outer membrane subunit [K18139]
* KUV46_11005: efflux transporter outer membrane subunit [K18139]
* KUV46_12120: efflux transporter outer membrane subunit [K18139]
* KUV46_01030: peptide ABC transporter substrate-binding protein [K15580]
* KUV46_11300: ABC transporter permease subunit [K15582]
* yidC (KUV46_09185): membrane protein insertase YidC [K03217]
* secE (KUV46_15460): preprotein translocase subunit SecE [K03073]
* secG (KUV46_13480): preprotein translocase subunit SecG [K03075]
* secY (KUV46_00200): preprotein translocase subunit SecY [K03076]
* yajC (KUV46_13250): preprotein translocase subunit YajC [K03210]
* secA (KUV46_05320): preprotein translocase subunit SecA [K03070; EC 7.4.2.8]
* ftsY (KUV46_05965): signal recognition particle-docking protein FtsY [K03110]
* secB (KUV46_05780): protein-export chaperone SecB [K03071]
* ffh (KUV46_04000): signal recognition particle protein [K03106; EC 3.6.5.4]
